UMP biosynthesis via salvage pathway in Vibrio hangzhouensis

Class: Pyrimidine metabolism. Proteins placed by automatic annotation (unreviewed entries).

Sub-pathway: UMP from uridine
Step 1 of 1: uridine/cytidine kinase (EC 2.7.1.48). Genes: udk (SAMN04488244_11144, A0A1H5Z8Q3)
  uridine + ATP = UMP + ADP + H(+) [RHEA:16825]
  cytidine + ATP = CMP + ADP + H(+) [RHEA:24674]

Sub-pathway: uracil from uridine (phosphorylase route)
Step 1 of 1: uridine phosphorylase (EC 2.4.2.3); pyrimidine-nucleoside phosphorylase (EC 2.4.2.2). Genes: SAMN04488244_11024 (A0A1H5YTL7)
  uridine + phosphate = alpha-D-ribose 1-phosphate + uracil [RHEA:24388]

Sub-pathway: UMP from uracil
Step 1 of 1: uracil phosphoribosyltransferase (EC 2.4.2.9). Genes: upp (SAMN04488244_12349, A0A1H6BMQ9)
  UMP + diphosphate = 5-phospho-alpha-D-ribose 1-diphosphate + uracil [RHEA:13017]
